A KEGG organism pathway
Organism: Fannyhessea vaginae (Prokaryotes > Bacteria > Actinomycetota > Fannyhessea)
Genes are placed on KEGG's reference pathway by orthology. The organism may not use every step.

Reactions
D-Ribose 5-phosphate + D-Glyceraldehyde 3-phosphate + L-Glutamine => Pyridoxal phosphate. D-Ribose 5-phosphate + D-Glyceraldehyde 3-phosphate + L-Glutamine <=> Pyridoxal phosphate + L-Glutamate + 3 H2O + Orthophosphate (R10089, EC 4.3.3.6). Catalysed by pyridoxal 5'-phosphate synthase pdxS subunit: pdxS (I6G91_03055); pyridoxal 5'-phosphate synthase pdxT subunit: I6G91_03050.
Pyridoxal => Pyridoxal phosphate. ATP + Pyridoxal <=> ADP + Pyridoxal phosphate (R00174, EC 2.7.1.35). Catalysed by pyridoxine kinase: I6G91_04740.
Pyridoxine => Pyridoxine phosphate. ATP + Pyridoxine <=> ADP + Pyridoxine phosphate (R01909, EC 2.7.1.35). Catalysed by pyridoxine kinase: I6G91_04740.
Pyridoxamine => Pyridoxamine phosphate. ATP + Pyridoxamine <=> ADP + Pyridoxamine phosphate (R02493, EC 2.7.1.35). Catalysed by pyridoxine kinase: I6G91_04740.

This pathway is Vitamin B6 metabolism - Fannyhessea vaginae.
KEGG pathway fvg00750
Class: Metabolism > Metabolism of cofactors and vitamins

Modules complete in this genome
Pyridoxal phosphate biosynthesis, R5P + glyceraldehyde-3P + glutamine => pyridoxal-P (M00916)
